Nitrate reduction (assimilation) in Paracoccus tibetensis

Class: Nitrogen metabolism. Proteins placed by automatic annotation (unreviewed entries).

Other members. Genes: SAMN05660710_01867 (A0A1G5GP78)
